Peptidoglycan biosynthesis in Pseudomonas cerasi

Class: Cell wall biogenesis. Proteins placed by automatic annotation (unreviewed entries).

Member: D-alanine--D-alanine ligase (EC 6.3.2.4). Genes: ddlA (PL963_03991, A0A193SVY2), ddlB (PL963_04182, A0A193SWG7)
  2 D-alanine + ATP = D-alanyl-D-alanine + ADP + phosphate + H(+) [RHEA:11224]
Member: UDP-N-acetylmuramate dehydrogenase (EC 1.3.1.98). Genes: murB (PL963_01526, A0A193SLE0)
  UDP-N-acetyl-alpha-D-muramate + NADP(+) = UDP-N-acetyl-3-O-(1-carboxyvinyl)-alpha-D-glucosamine + NADPH + H(+) [RHEA:12248]
Member: glutamate racemase (EC 5.1.1.3). Genes: murI (PL963_00945, A0A193SJY6)
  L-glutamate = D-glutamate [RHEA:12813]
Member: UDP-N-acetylmuramoyl-L-alanine--D-glutamate ligase (EC 6.3.2.9). Genes: murD (PL963_04186, A0A193STK9)
  UDP-N-acetyl-alpha-D-muramoyl-L-alanine + D-glutamate + ATP = UDP-N-acetyl-alpha-D-muramoyl-L-alanyl-D-glutamate + ADP + phosphate + H(+) [RHEA:16429]
Member: UDP-N-acetylglucosamine 1-carboxyvinyltransferase (EC 2.5.1.7). Genes: murA (PL963_04215, A0A193SU73)
  phosphoenolpyruvate + UDP-N-acetyl-alpha-D-glucosamine = UDP-N-acetyl-3-O-(1-carboxyvinyl)-alpha-D-glucosamine + phosphate [RHEA:18681]
Member: UDP-N-acetylmuramate--L-alanine ligase (EC 6.3.2.8). Genes: murC (PL963_04183, A0A193SUQ2)
  UDP-N-acetyl-alpha-D-muramate + L-alanine + ATP = UDP-N-acetyl-alpha-D-muramoyl-L-alanine + ADP + phosphate + H(+) [RHEA:23372]
Member: UDP-N-acetylmuramoyl-L-alanyl-D-glutamate--2,6-diaminopimelate ligase (EC 6.3.2.13). Genes: murE (PL963_04189, A0A193SU07)
  UDP-N-acetyl-alpha-D-muramoyl-L-alanyl-D-glutamate + meso-2,6-diaminopimelate + ATP = UDP-N-acetyl-alpha-D-muramoyl-L-alanyl-gamma-D-glutamyl-meso-2,6-diaminopimelate + ADP + phosphate + H(+) [RHEA:23676]
Member: peptidoglycan glycosyltransferase (EC 2.4.99.28). Genes: mtgA (PL963_00856, A0A193SIM5), mrcB (PL963_00485, A0A193SJZ9), ftsW (PL963_04185, A0A193SU35), mrdB (PL963_04458, A0A193SUC3), pbpC (PL963_04481, A0A193SUU5), mrcA (PL963_04935, A0A193SWW5)
  [GlcNAc-(1->4)-Mur2Ac(oyl-L-Ala-gamma-D-Glu-L-Lys-D-Ala-D-Ala)](n)-di-trans,octa-cis-undecaprenyl diphosphate + beta-D-GlcNAc-(1->4)-Mur2Ac(oyl-L-Ala-gamma-D-Glu-L-Lys-D-Ala-D-Ala)-di-trans,octa-cis-undecaprenyl diphosphate = [GlcNAc-(1->4)-Mur2Ac(oyl-L-Ala-gamma-D-Glu-L-Lys-D-Ala-D-Ala)](n+1)-di-trans,octa-cis-undecaprenyl diphosphate + di-trans,octa-cis-undecaprenyl diphosphate + H(+) [RHEA:23708]
Member: UDP-N-acetylmuramoyl-tripeptide--D-alanyl-D-alanine ligase (EC 6.3.2.10). Genes: murF (PL963_04188, A0A193SUQ7)
  D-alanyl-D-alanine + UDP-N-acetyl-alpha-D-muramoyl-L-alanyl-gamma-D-glutamyl-meso-2,6-diaminopimelate + ATP = UDP-N-acetyl-alpha-D-muramoyl-L-alanyl-gamma-D-glutamyl-meso-2,6-diaminopimeloyl-D-alanyl-D-alanine + ADP + phosphate + H(+) [RHEA:28374]
Member: phospho-N-acetylmuramoyl-pentapeptide-transferase (EC 2.7.8.13). Genes: mraY (PL963_04187, A0A193SWH2)
  UDP-N-acetyl-alpha-D-muramoyl-L-alanyl-gamma-D-glutamyl-meso-2,6-diaminopimeloyl-D-alanyl-D-alanine + di-trans,octa-cis-undecaprenyl phosphate = di-trans,octa-cis-undecaprenyl diphospho-N-acetyl-alpha-D-muramoyl-L-alanyl-D-glutamyl-meso-2,6-diaminopimeloyl-D-alanyl-D-alanine + UMP [RHEA:28386]
Member: undecaprenyldiphospho-muramoylpentapeptide beta-N-acetylglucosaminyltransferase (EC 2.4.1.227). Genes: murG (PL963_04184, A0A193SU02)
  di-trans,octa-cis-undecaprenyl diphospho-N-acetyl-alpha-D-muramoyl-L-alanyl-D-glutamyl-meso-2,6-diaminopimeloyl-D-alanyl-D-alanine + UDP-N-acetyl-alpha-D-glucosamine = di-trans,octa-cis-undecaprenyl diphospho-[N-acetyl-alpha-D-glucosaminyl-(1->4)]-N-acetyl-alpha-D-muramoyl-L-alanyl-D-glutamyl-meso-2,6-diaminopimeloyl-D-alanyl-D-alanine + UDP + H(+) [RHEA:31227]
Other members. Genes: murJ (PL963_00655, A0A193SIY8), PL963_01271 (A0A193SLE7), mrdA1 (PL963_03008, A0A193SRB9), PL963_03244 (A0A193SS10), ftsI (PL963_04190, A0A193SU40), dacC (PL963_04455, A0A193SVH9), mrdA3 (PL963_04459, A0A193SX70)
